Pathway: Tyrosine metabolism - Mongoliitalea daihaiensis
KEGG pathway mda00350
Organism: Mongoliitalea daihaiensis (Prokaryotes > Bacteria > Bacteroidota > Mongoliitalea)
Genes are placed on KEGG's reference pathway by orthology. The organism may not use every step.
Class: Metabolism > Amino acid metabolism

Tyrosine degradation, tyrosine => homogentisate (module M00044, partly present)
(1) L-Tyrosine <=> 3-(4-Hydroxyphenyl)pyruvate. L-Tyrosine + 2-Oxoglutarate <=> 3-(4-Hydroxyphenyl)pyruvate + L-Glutamate (R00734, EC 2.6.1.1, 2.6.1.9). Catalysed by aspartate aminotransferase: IPZ59_19715; histidinol-phosphate aminotransferase: IPZ59_13805, hisC (IPZ59_16560), IPZ59_17575.
(2) 3-(4-Hydroxyphenyl)pyruvate => Homogentisate. 3-(4-Hydroxyphenyl)pyruvate + Oxygen <=> Homogentisate + CO2 (R02521, EC 1.13.11.27). Catalysed by 4-hydroxyphenylpyruvate dioxygenase: hppD (IPZ59_14070).
(3) Homogentisate => 4-Maleylacetoacetate. Homogentisate + Oxygen <=> 4-Maleylacetoacetate (R02519, EC 1.13.11.5). Catalysed by homogentisate 1,2-dioxygenase: IPZ59_00815.
(4) 4-Maleylacetoacetate => 4-Fumarylacetoacetate. Reaction R03181. No gene is listed for this step.
(5) 4-Fumarylacetoacetate => Acetoacetate + Fumarate. Acetoacetate + Fumarate <=> 4-Fumarylacetoacetate + H2O (R01364, EC 3.7.1.2). Catalysed by fumarylacetoacetase: fahA (IPZ59_11130).

Further reactions
* L-Tyrosine => Tyramine. L-Tyrosine <=> Tyramine + CO2 (R00736, EC 4.1.1.25). Catalysed by tyrosine decarboxylase / aspartate 1-decarboxylase: IPZ59_03945.
* Tyramine => 4-Hydroxyphenylacetaldehyde. Tyramine + H2O + Oxygen <=> 4-Hydroxyphenylacetaldehyde + Ammonia + Hydrogen peroxide (R02382, EC 1.4.3.4). Catalysed by monoamine oxidase: IPZ59_12285.
* Succinate semialdehyde => Succinate. Succinate semialdehyde + NAD+ + H2O <=> Succinate + NADH + H+ (R00713, EC 1.2.1.16). Catalysed by succinate-semialdehyde dehydrogenase / glutarate-semialdehyde dehydrogenase: IPZ59_19515.
* Succinate semialdehyde => Succinate. Succinate semialdehyde + NADP+ + H2O <=> Succinate + NADPH + H+ (R00714, EC 1.2.1.16, 1.2.1.79). Catalysed by succinate-semialdehyde dehydrogenase / glutarate-semialdehyde dehydrogenase: IPZ59_19515.
* Dopamine => 3,4-Dihydroxyphenylacetaldehyde. Dopamine + H2O + Oxygen <=> 3,4-Dihydroxyphenylacetaldehyde + Ammonia + Hydrogen peroxide (R04300, EC 1.4.3.4). Catalysed by monoamine oxidase: IPZ59_12285.
* 3-Methoxytyramine => 3-Methoxy-4-hydroxyphenylacetaldehyde. 3-Methoxytyramine + H2O + Oxygen <=> 3-Methoxy-4-hydroxyphenylacetaldehyde + Hydrogen peroxide + Ammonia (R04890, EC 1.4.3.4). Catalysed by monoamine oxidase: IPZ59_12285.
* L-Noradrenaline => 3,4-Dihydroxymandelaldehyde. L-Noradrenaline + H2O + Oxygen <=> 3,4-Dihydroxymandelaldehyde + Ammonia + Hydrogen peroxide (R02532, EC 1.4.3.4). Catalysed by monoamine oxidase: IPZ59_12285.
* L-Normetanephrine => 3-Methoxy-4-hydroxyphenylglycolaldehyde. L-Normetanephrine + H2O + Oxygen <=> 3-Methoxy-4-hydroxyphenylglycolaldehyde + Ammonia + Hydrogen peroxide (R04893, EC 1.4.3.4). Catalysed by monoamine oxidase: IPZ59_12285.
* L-Adrenaline => 3,4-Dihydroxymandelaldehyde. L-Adrenaline + H2O + Oxygen <=> 3,4-Dihydroxymandelaldehyde + Methylamine + Hydrogen peroxide (R02919, EC 1.4.3.4). Catalysed by monoamine oxidase: IPZ59_12285.
* L-Metanephrine => 3-Methoxy-4-hydroxyphenylglycolaldehyde. L-Metanephrine + H2O + Oxygen <=> 3-Methoxy-4-hydroxyphenylglycolaldehyde + Hydrogen peroxide + Methylamine (R04894, EC 1.4.3.4). Catalysed by monoamine oxidase: IPZ59_12285.
